Cysteine and methionine metabolism - Burkholderia sola
KEGG pathway bsoa00270
Organism: Burkholderia sola (Prokaryotes > Bacteria > Betaproteobacteria > Burkholderia)
Genes are placed on KEGG's reference pathway by orthology. The organism may not use every step.
Only part of this genome's gene assignments is listed here.
Class: Metabolism > Amino acid metabolism

Cysteine and methionine are sulfur-containing amino acids. Cysteine is synthesized from serine through different pathways in different organism groups. In bacteria and plants, cysteine is converted from serine (via acetylserine) by transfer of hydrogen sulfide. In animals, methionine-derived homocysteine is used as sulfur source and its condensation product with serine (cystathionine) is converted to cysteine. Cysteine is metabolized to pyruvate in multiple routes. Methionine is an essential amino acid, which animals cannot synthesize. In bacteria and plants, methionine is synthesized from aspartate. S-Adenosylmethionine (SAM), synthesized from methionine and ATP, is a methyl group donor in many important transfer reactions including DNA methylation for regulation of gene expression. SAM may also be used to regenerate methionine in the methionine salvage pathway.

Methionine degradation (module M00035, partly present):
1) L-Methionine => S-Adenosyl-L-methionine. Orthophosphate + Diphosphate + S-Adenosyl-L-methionine <=> ATP + L-Methionine + H2O (R00177, EC 2.5.1.6). Catalysed by S-adenosylmethionine synthetase: metK (ACVQKU_16045).
2) S-Adenosyl-L-methionine => S-Adenosyl-L-homocysteine. Reaction R04858.
3) S-Adenosyl-L-homocysteine => L-Homocysteine. S-Adenosyl-L-homocysteine + H2O <=> Adenosine + L-Homocysteine (R00192, EC 3.13.2.1). Catalysed by adenosylhomocysteinase: ahcY (ACVQKU_01205).
4) L-Serine + L-Homocysteine => L-Cystathionine. Reaction R01290.

Further reactions:
- 4-Phospho-L-aspartate => L-Aspartate 4-semialdehyde. L-Aspartate 4-semialdehyde + Orthophosphate + NADP+ <=> 4-Phospho-L-aspartate + NADPH + H+ (R02291, EC 1.2.1.11). Catalysed by aspartate-semialdehyde dehydrogenase: asd (ACVQKU_28110).
- L-Homoserine <=> O-Succinyl-L-homoserine. Succinyl-CoA + L-Homoserine <=> CoA + O-Succinyl-L-homoserine (R01777, EC 2.3.1.46). Catalysed by homoserine O-acetyltransferase/O-succinyltransferase: metX (ACVQKU_16155).
- L-Serine <=> O-Acetyl-L-serine. L-Serine + Acetyl-CoA <=> O-Acetyl-L-serine + CoA (R00586, EC 2.3.1.30). Catalysed by serine O-acetyltransferase: cysE (ACVQKU_10900), epsC (ACVQKU_19200).
- L-Homoserine => O-Acetyl-L-homoserine. Acetyl-CoA + L-Homoserine <=> CoA + O-Acetyl-L-homoserine (R01776, EC 2.3.1.31). Catalysed by homoserine O-acetyltransferase/O-succinyltransferase: metX.
- (S)-2-Aminobutanoate => gamma-L-Glutamyl-L-2-aminobutyrate. ATP + L-Glutamate + (S)-2-Aminobutanoate <=> ADP + Orthophosphate + gamma-L-Glutamyl-L-2-aminobutyrate (R10993, EC 6.3.2.2). Catalysed by glutamate---cysteine ligase: gshA (ACVQKU_16425).
- O-Phospho-L-serine <=> 3-Phosphonooxypyruvate. O-Phospho-L-serine + 2-Oxoglutarate <=> 3-Phosphonooxypyruvate + L-Glutamate (R04173, EC 2.6.1.52). Catalysed by phosphoserine aminotransferase: serC (ACVQKU_04985).
- O-Acetyl-L-serine => S-Sulfo-L-cysteine. O-Acetyl-L-serine + Thiosulfate <=> S-Sulfo-L-cysteine + Acetate (R03132, EC 2.5.1.144). Catalysed by S-sulfo-L-cysteine synthase (O-acetyl-L-serine-dependent): cysM (ACVQKU_05050).
